Organism: Microterricola gilva. Proteins placed by automatic annotation (unreviewed entries).

Sub-pathway: 1,4-dihydroxy-2-naphthoate from chorismate
Step 2 of 7: 2-succinyl-5-enolpyruvyl-6-hydroxy-3-cyclohexene-1-carboxylic-acid synthase (EC 2.2.1.9). Genes: menD (EV379_3042, A0A4V2GB64)
  isochorismate + 2-oxoglutarate + H(+) = 5-enolpyruvoyl-6-hydroxy-2-succinyl-cyclohex-3-ene-1-carboxylate + CO2 [RHEA:25593]
Step 4 of 7: o-succinylbenzoate synthase (EC 4.2.1.113). Genes: menC (EV379_3048, A0A4Q8APQ9)
  (1R,6R)-6-hydroxy-2-succinyl-cyclohexa-2,4-diene-1-carboxylate = 2-succinylbenzoate + H2O [RHEA:10196]
Step 6 of 7: 1,4-dihydroxy-2-naphthoyl-CoA synthase (EC 4.1.3.36). Genes: menB (EV379_3047, A0A4Q8AR30)
  2-succinylbenzoyl-CoA + H(+) = 1,4-dihydroxy-2-naphthoyl-CoA + H2O [RHEA:26562]

Pathway: 1,4-dihydroxy-2-naphthoate biosynthesis (quinol/quinone metabolism) in Microterricola gilva.
